Organism: Kluyvera cryocrescens. Proteins placed by automatic annotation (unreviewed entries).

Sub-pathway: pyridoxine 5'-phosphate from D-erythrose 4-phosphate
Step 2 of 5: 4-phosphoerythronate dehydrogenase (EC 1.1.1.290). Genes: pdxB (NCTC12993_03365, A0A485AW25)
  4-phospho-D-erythronate + NAD(+) = (R)-3-hydroxy-2-oxo-4-phosphooxybutanoate + NADH + H(+) [RHEA:18829]
Step 4 of 5: 4-hydroxythreonine-4-phosphate dehydrogenase (EC 1.1.1.262). Genes: pdxA (NCTC12993_04654, A0A485BH47)
  4-(phosphooxy)-L-threonine + NAD(+) = 3-amino-2-oxopropyl phosphate + CO2 + NADH [RHEA:32275]
Step 5 of 5: pyridoxine 5'-phosphate synthase (EC 2.6.99.2). Genes: pdxJ (NCTC12993_02957, A0A2X3EE18)
  3-amino-2-oxopropyl phosphate + 1-deoxy-D-xylulose 5-phosphate = pyridoxine 5'-phosphate + phosphate + 2 H2O + H(+) [RHEA:15265]

Pathway: pyridoxine 5'-phosphate biosynthesis (cofactor biosynthesis) in Kluyvera cryocrescens.
